A KEGG organism pathway
Organism: Desulfomonile tiedjei (Prokaryotes > Bacteria > Thermodesulfobacteriota > Desulfomonile)
Projected from a reference pathway through KEGG orthologs, so not all of it need apply to this organism.

Reaction sequence 1:
(1) Palmitoyl-CoA => trans-Hexadec-2-enoyl-CoA. Palmitoyl-CoA + FAD <=> trans-Hexadec-2-enoyl-CoA + FADH2 (R01279, EC 1.3.8.7). Catalysed by acyl-CoA dehydrogenase: Desti_1576, Desti_1636.
(2) trans-Hexadec-2-enoyl-CoA <=> (S)-3-Hydroxyhexadecanoyl-CoA. (S)-3-Hydroxyhexadecanoyl-CoA <=> trans-Hexadec-2-enoyl-CoA + H2O (R04738, EC 4.2.1.17). Catalysed by 3-hydroxyacyl-CoA dehydrogenase / enoyl-CoA hydratase / 3-hydroxybutyryl-CoA epimerase: Desti_1578.
(3) (S)-3-Hydroxyhexadecanoyl-CoA <=> 3-Oxopalmitoyl-CoA. (S)-3-Hydroxyhexadecanoyl-CoA + NAD+ <=> 3-Oxopalmitoyl-CoA + NADH + H+ (R04737, EC 1.1.1.35). Catalysed by 3-hydroxyacyl-CoA dehydrogenase / enoyl-CoA hydratase / 3-hydroxybutyryl-CoA epimerase: Desti_1578; 3-hydroxyacyl-CoA dehydrogenase: Desti_2137.
(4) 3-Oxopalmitoyl-CoA <=> Tetradecanoyl-CoA + Acetyl-CoA. Tetradecanoyl-CoA + Acetyl-CoA <=> CoA + 3-Oxopalmitoyl-CoA (R03991, EC 2.3.1.16). Catalysed by acetyl-CoA acyltransferase: Desti_0190, Desti_2138, Desti_2953.
(5) Tetradecanoyl-CoA => trans-Tetradec-2-enoyl-CoA. Tetradecanoyl-CoA + FAD <=> trans-Tetradec-2-enoyl-CoA + FADH2 (R03990, EC 1.3.8.7). Catalysed by acyl-CoA dehydrogenase: Desti_1576, Desti_1636.
(6) trans-Tetradec-2-enoyl-CoA <=> (S)-3-Hydroxytetradecanoyl-CoA. (S)-3-Hydroxytetradecanoyl-CoA <=> trans-Tetradec-2-enoyl-CoA + H2O (R04740, EC 4.2.1.17). Catalysed by 3-hydroxyacyl-CoA dehydrogenase / enoyl-CoA hydratase / 3-hydroxybutyryl-CoA epimerase: Desti_1578.
(7) (S)-3-Hydroxytetradecanoyl-CoA <=> 3-Oxotetradecanoyl-CoA. (S)-3-Hydroxytetradecanoyl-CoA + NAD+ <=> 3-Oxotetradecanoyl-CoA + NADH (R04739, EC 1.1.1.35). Catalysed by 3-hydroxyacyl-CoA dehydrogenase / enoyl-CoA hydratase / 3-hydroxybutyryl-CoA epimerase: Desti_1578; 3-hydroxyacyl-CoA dehydrogenase: Desti_2137.
(8) 3-Oxotetradecanoyl-CoA <=> Lauroyl-CoA + Acetyl-CoA. Lauroyl-CoA + Acetyl-CoA <=> CoA + 3-Oxotetradecanoyl-CoA (R03858, EC 2.3.1.16). Catalysed by acetyl-CoA acyltransferase: Desti_0190, Desti_2138, Desti_2953.
(9) Lauroyl-CoA => 2-trans-Dodecenoyl-CoA. Lauroyl-CoA + FAD <=> 2-trans-Dodecenoyl-CoA + FADH2 (R03857, EC 1.3.8.7). Catalysed by acyl-CoA dehydrogenase: Desti_1576, Desti_1636.
(10) 2-trans-Dodecenoyl-CoA <=> (S)-3-Hydroxydodecanoyl-CoA. (S)-3-Hydroxydodecanoyl-CoA <=> 2-trans-Dodecenoyl-CoA + H2O (R04170, EC 4.2.1.17). Catalysed by 3-hydroxyacyl-CoA dehydrogenase / enoyl-CoA hydratase / 3-hydroxybutyryl-CoA epimerase: Desti_1578.
(11) (S)-3-Hydroxydodecanoyl-CoA <=> 3-Oxododecanoyl-CoA. (S)-3-Hydroxydodecanoyl-CoA + NAD+ <=> 3-Oxododecanoyl-CoA + NADH + H+ (R04741, EC 1.1.1.35). Catalysed by 3-hydroxyacyl-CoA dehydrogenase / enoyl-CoA hydratase / 3-hydroxybutyryl-CoA epimerase: Desti_1578; 3-hydroxyacyl-CoA dehydrogenase: Desti_2137.
(12) 3-Oxododecanoyl-CoA <=> Decanoyl-CoA + Acetyl-CoA. Decanoyl-CoA + Acetyl-CoA <=> CoA + 3-Oxododecanoyl-CoA (R04742, EC 2.3.1.16). Catalysed by acetyl-CoA acyltransferase: Desti_0190, Desti_2138, Desti_2953.
(13) Decanoyl-CoA => trans-Dec-2-enoyl-CoA. Decanoyl-CoA + FAD <=> trans-Dec-2-enoyl-CoA + FADH2 (R04754, EC 1.3.8.7). Catalysed by acyl-CoA dehydrogenase: Desti_1576, Desti_1636.
(14) trans-Dec-2-enoyl-CoA <=> (S)-Hydroxydecanoyl-CoA. (S)-Hydroxydecanoyl-CoA <=> trans-Dec-2-enoyl-CoA + H2O (R04744, EC 4.2.1.17). Catalysed by 3-hydroxyacyl-CoA dehydrogenase / enoyl-CoA hydratase / 3-hydroxybutyryl-CoA epimerase: Desti_1578.
(15) (S)-Hydroxydecanoyl-CoA <=> 3-Oxodecanoyl-CoA. (S)-Hydroxydecanoyl-CoA + NAD+ <=> 3-Oxodecanoyl-CoA + NADH + H+ (R04743, EC 1.1.1.35). Catalysed by 3-hydroxyacyl-CoA dehydrogenase: Desti_2137.
(16) 3-Oxodecanoyl-CoA <=> Octanoyl-CoA + Acetyl-CoA. Octanoyl-CoA + Acetyl-CoA <=> CoA + 3-Oxodecanoyl-CoA (R03778, EC 2.3.1.16). Catalysed by acetyl-CoA acyltransferase: Desti_0190, Desti_2138, Desti_2953.
(17) Octanoyl-CoA => trans-Oct-2-enoyl-CoA. Octanoyl-CoA + FAD <=> trans-Oct-2-enoyl-CoA + FADH2 (R03777, EC 1.3.8.7). Catalysed by acyl-CoA dehydrogenase: Desti_1576, Desti_1636.
(18) trans-Oct-2-enoyl-CoA <=> (S)-3-Hydroxyoctanoyl-CoA. (S)-3-Hydroxyoctanoyl-CoA <=> trans-Oct-2-enoyl-CoA + H2O (R04746, EC 4.2.1.17). Catalysed by 3-hydroxyacyl-CoA dehydrogenase / enoyl-CoA hydratase / 3-hydroxybutyryl-CoA epimerase: Desti_1578.
(19) (S)-3-Hydroxyoctanoyl-CoA <=> 3-Oxooctanoyl-CoA. (S)-3-Hydroxyoctanoyl-CoA + NAD+ <=> 3-Oxooctanoyl-CoA + NADH + H+ (R04745, EC 1.1.1.35). Catalysed by 3-hydroxyacyl-CoA dehydrogenase / enoyl-CoA hydratase / 3-hydroxybutyryl-CoA epimerase: Desti_1578; 3-hydroxyacyl-CoA dehydrogenase: Desti_2137.
(20) 3-Oxooctanoyl-CoA <=> Hexanoyl-CoA + Acetyl-CoA. Hexanoyl-CoA + Acetyl-CoA <=> CoA + 3-Oxooctanoyl-CoA (R04747, EC 2.3.1.16). Catalysed by acetyl-CoA acyltransferase: Desti_0190, Desti_2138, Desti_2953.
(21) Hexanoyl-CoA => trans-Hex-2-enoyl-CoA. Hexanoyl-CoA + FAD <=> trans-Hex-2-enoyl-CoA + FADH2 (R04751, EC 1.3.8.7). Catalysed by acyl-CoA dehydrogenase: Desti_1576, Desti_1636.
(22) trans-Hex-2-enoyl-CoA <=> (S)-Hydroxyhexanoyl-CoA. (S)-Hydroxyhexanoyl-CoA <=> trans-Hex-2-enoyl-CoA + H2O (R04749, EC 4.2.1.17). Catalysed by 3-hydroxyacyl-CoA dehydrogenase / enoyl-CoA hydratase / 3-hydroxybutyryl-CoA epimerase: Desti_1578.
(23) (S)-Hydroxyhexanoyl-CoA <=> 3-Oxohexanoyl-CoA. (S)-Hydroxyhexanoyl-CoA + NAD+ <=> 3-Oxohexanoyl-CoA + NADH + H+ (R04748, EC 1.1.1.35). Catalysed by 3-hydroxyacyl-CoA dehydrogenase / enoyl-CoA hydratase / 3-hydroxybutyryl-CoA epimerase: Desti_1578; 3-hydroxyacyl-CoA dehydrogenase: Desti_2137.
(24) 3-Oxohexanoyl-CoA <=> Butanoyl-CoA + Acetyl-CoA. Acetyl-CoA + Butanoyl-CoA <=> CoA + 3-Oxohexanoyl-CoA (R01177, EC 2.3.1.16, 2.3.1.9). Catalysed by acetyl-CoA C-acetyltransferase: Desti_0807, Desti_1371, Desti_1477, Desti_1579, Desti_1637, Desti_1764, Desti_2159, Desti_2250, Desti_2452, Desti_3732, Desti_5039, Desti_5425, Desti_5426, Desti_5428; acetyl-CoA acyltransferase: Desti_0190, Desti_2138, Desti_2953.
(25) Butanoyl-CoA => Crotonoyl-CoA. Butanoyl-CoA + FAD <=> FADH2 + Crotonoyl-CoA (R01175, EC 1.3.8.7). Catalysed by acyl-CoA dehydrogenase: Desti_1576, Desti_1636.
(26) Crotonoyl-CoA <=> (S)-3-Hydroxybutanoyl-CoA. (S)-3-Hydroxybutanoyl-CoA <=> Crotonoyl-CoA + H2O (R03026, EC 4.2.1.17). Catalysed by 3-hydroxyacyl-CoA dehydrogenase / enoyl-CoA hydratase / 3-hydroxybutyryl-CoA epimerase: Desti_1578.
(27) (S)-3-Hydroxybutanoyl-CoA <=> Acetoacetyl-CoA. (S)-3-Hydroxybutanoyl-CoA + NAD+ <=> Acetoacetyl-CoA + NADH + H+ (R01975, EC 1.1.1.35). Catalysed by 3-hydroxyacyl-CoA dehydrogenase / enoyl-CoA hydratase / 3-hydroxybutyryl-CoA epimerase: Desti_1578; 3-hydroxyacyl-CoA dehydrogenase: Desti_2137.
(28) Acetoacetyl-CoA <=> Acetyl-CoA. 2 Acetyl-CoA <=> CoA + Acetoacetyl-CoA (R00238, EC 2.3.1.16, 2.3.1.9). Catalysed by acetyl-CoA C-acetyltransferase: Desti_0807, Desti_1371, Desti_1477, Desti_1579, Desti_1637, Desti_1764, Desti_2159, Desti_2250, Desti_2452, Desti_3732, Desti_5039, Desti_5425, Desti_5426, Desti_5428; acetyl-CoA acyltransferase: Desti_0190, Desti_2138, Desti_2953.

Further reactions:
  Hexadecanoic acid <=> Palmitoyl-CoA. ATP + Hexadecanoic acid + CoA <=> AMP + Palmitoyl-CoA + Diphosphate (R01280, EC 6.2.1.3). Catalysed by long-chain-fatty-acid---CoA ligase: Desti_0353, Desti_0901, Desti_1366, Desti_1457, Desti_1808, Desti_2003, Desti_2479, Desti_2797, Desti_2892, Desti_3164, Desti_3693, Desti_4337, Desti_4648, Desti_4907.
  (S)-3-Hydroxybutanoyl-CoA <=> (R)-3-Hydroxybutanoyl-CoA (R03276, EC 5.1.2.3). Catalysed by 3-hydroxyacyl-CoA dehydrogenase / enoyl-CoA hydratase / 3-hydroxybutyryl-CoA epimerase: Desti_1578.
  Primary alcohol <=> Aldehyde. Primary alcohol + NAD+ <=> Aldehyde + NADH + H+ (R00623, EC 1.1.1.1). Catalysed by alcohol dehydrogenase, propanol-preferring: Desti_0218.

This pathway is Fatty acid degradation - Desulfomonile tiedjei.
KEGG pathway dti00071
Class: Metabolism > Lipid metabolism

Modules complete in this genome:
  beta-Oxidation, acyl-CoA synthesis (M00086)
  beta-Oxidation (M00087)
